# Chromatin organisation > post-translational histone modification > histone lysine methylation > JmjC group histone demethylase activities > histone demethylase (PKDM9)

Organism: Aquilegia oxysepala
Source: MapMan bin assignment (PLAZA 5.0)

Genes assigned to this bin (3):
- Aqoxy1G01193
- Aqoxy3G01318
- Aqoxy5G03611

Identifier: 12.3.3.8.6
Parent bin: Chromatin organisation > post-translational histone modification > histone lysine methylation > JmjC group histone demethylase activities
